Organism: Chondrus crispus
Source: MapMan bin assignment (Mercator4 X4, Ensembl Plants 39)

Genes assigned to this bin (1):
- CHC_T00001105001 (hypothetical protein)

MapMan bin: Cellular respiration > oxidative phosphorylation > ATP synthase complex > membrane MF0 subcomplex > subunit g
Identifier: 2.4.6.1.5
Parent bin: Cellular respiration > oxidative phosphorylation > ATP synthase complex > membrane MF0 subcomplex
